A KEGG organism pathway
Organism: Pseudomonas bijieensis (Prokaryotes > Bacteria > other Gammaproteobacteria > Pseudomonas)
Genes are placed on KEGG's reference pathway by orthology. The organism may not use every step.

Reaction sequence 1:
(1) L-Tyrosine <=> 3-(4-Hydroxyphenyl)pyruvate. L-Tyrosine + 2-Oxoglutarate <=> 3-(4-Hydroxyphenyl)pyruvate + L-Glutamate (R00734, EC 2.6.1.1, 2.6.1.57, 2.6.1.9). Catalysed by aspartate aminotransferase: GN234_01575; aspartate aminotransferase: GN234_10540; histidinol-phosphate aminotransferase: GN234_09965, GN234_13525; aromatic-amino-acid transaminase: GN234_27825.
(2) 3-(4-Hydroxyphenyl)pyruvate => Homogentisate. 3-(4-Hydroxyphenyl)pyruvate + Oxygen <=> Homogentisate + CO2 (R02521, EC 1.13.11.27). Catalysed by 4-hydroxyphenylpyruvate dioxygenase: hppD (GN234_06395).
(3) Homogentisate => 4-Maleylacetoacetate. Homogentisate + Oxygen <=> 4-Maleylacetoacetate (R02519, EC 1.13.11.5). Catalysed by homogentisate 1,2-dioxygenase: GN234_02870, GN234_23520.
(4) 4-Maleylacetoacetate <=> 4-Fumarylacetoacetate (R03181, EC 5.2.1.2). Catalysed by maleylacetoacetate isomerase: maiA (GN234_02880), maiA (GN234_23530).
(5) 4-Fumarylacetoacetate => Acetoacetate + Fumarate. Acetoacetate + Fumarate <=> 4-Fumarylacetoacetate + H2O (R01364, EC 3.7.1.2). Catalysed by fumarylacetoacetase: fahA (GN234_02875), fahA (GN234_23525).

Reaction sequence 2:
(1) 3,4-Dihydroxyphenylacetate <=> 2-Hydroxy-5-carboxymethylmuconate semialdehyde. 3,4-Dihydroxyphenylacetate + Oxygen <=> 2-Hydroxy-5-carboxymethylmuconate semialdehyde (R03303, EC 1.13.11.15). Catalysed by 3,4-dihydroxyphenylacetate 2,3-dioxygenase: hpaD (GN234_04545).
(2) 2-Hydroxy-5-carboxymethylmuconate semialdehyde <=> 5-Carboxymethyl-2-hydroxymuconate. 2-Hydroxy-5-carboxymethylmuconate semialdehyde + NAD+ + H2O <=> 5-Carboxymethyl-2-hydroxymuconate + NADH + H+ (R04418, EC 1.2.1.60). Catalysed by 5-carboxymethyl-2-hydroxymuconic-semialdehyde dehydrogenase: hpaE (GN234_04540).
(3) 5-Carboxymethyl-2-hydroxymuconate <=> 5-Carboxy-2-oxohept-3-enedioate (R04379, EC 5.3.3.10). Catalysed by 5-carboxymethyl-2-hydroxymuconate isomerase: GN234_04550, GN234_11035.
(4) 5-Carboxy-2-oxohept-3-enedioate => 2-Hydroxyhepta-2,4-dienedioate. 5-Carboxy-2-oxohept-3-enedioate <=> 2-Hydroxyhepta-2,4-dienedioate + CO2 (R04380, EC 4.1.1.68). Catalysed by 5-oxopent-3-ene-1,2,5-tricarboxylate decarboxylase / 2-hydroxyhepta-2,4-diene-1,7-dioate isomerase: GN234_04530, GN234_04535.
(5) 2-Hydroxyhepta-2,4-dienedioate <=> 2-Oxohept-3-enedioate. 2-Oxohept-3-enedioate <=> 2-Hydroxyhepta-2,4-dienedioate (R04134, EC 5.3.3.-). Catalysed by 5-oxopent-3-ene-1,2,5-tricarboxylate decarboxylase / 2-hydroxyhepta-2,4-diene-1,7-dioate isomerase: GN234_04530, GN234_04535.

Further reactions:
  3,4-Dihydroxyphenylacetaldehyde => 3,4-Dihydroxyphenylacetate. 3,4-Dihydroxyphenylacetaldehyde + NAD+ + H2O <=> 3,4-Dihydroxyphenylacetate + NADH + H+ (R03300, EC 1.2.1.39). Catalysed by phenylacetaldehyde dehydrogenase: GN234_03760, GN234_04640.
  Tyramine => 4-Hydroxyphenylacetaldehyde. Tyramine + H2O + Oxygen <=> 4-Hydroxyphenylacetaldehyde + Ammonia + Hydrogen peroxide (R02382, EC 1.4.3.4). Catalysed by monoamine oxidase: GN234_20345, GN234_29605.
  4-Hydroxyphenylacetaldehyde <=> 4-Hydroxyphenylacetate. 4-Hydroxyphenylacetaldehyde + NAD+ + H2O <=> 4-Hydroxyphenylacetate + NADH + H+ (R02695, EC 1.2.1.39). Catalysed by phenylacetaldehyde dehydrogenase: GN234_03760, GN234_04640.
  3-Fumarylpyruvate => Pyruvate + Fumarate. 3-Fumarylpyruvate + H2O <=> Fumarate + Pyruvate (R01085, EC 3.7.1.20). Catalysed by fumarylpyruvate hydrolase: GN234_27165.
  4-Hydroxyphenylacetate => 3,4-Dihydroxyphenylacetate. 4-Hydroxyphenylacetate + Oxygen + NADH + H+ <=> 3,4-Dihydroxyphenylacetate + NAD+ + H2O (R02698, EC 1.14.14.9). Catalysed by 4-hydroxyphenylacetate 3-hydroxylase, reductase component: GN234_04575; 4-hydroxyphenylacetate 3-monooxygenase: GN234_04580.
  2-Hydroxyhepta-2,4-dienedioate => 2,4-Dihydroxyhept-2-enedioate. 2-Hydroxyhepta-2,4-dienedioate + H2O <=> 2,4-Dihydroxyhept-2-enedioate (R06897, EC 4.2.1.-). Catalysed by 2-oxo-hept-3-ene-1,7-dioate hydratase: hpaH (GN234_04560).
  2,4-Dihydroxyhept-2-enedioate => Succinate semialdehyde. Succinate semialdehyde + Pyruvate <=> 2,4-Dihydroxyhept-2-enedioate (R01647, EC 4.1.2.52). Catalysed by 4-hydroxy-2-oxoheptanedioate aldolase: hpaI (GN234_04565).
  Succinate semialdehyde => Succinate. Succinate semialdehyde + NAD+ + H2O <=> Succinate + NADH + H+ (R00713, EC 1.2.1.16). Catalysed by succinate-semialdehyde dehydrogenase / glutarate-semialdehyde dehydrogenase: GN234_00255, gabD (GN234_17295), GN234_29460.
  Succinate semialdehyde => Succinate. Succinate semialdehyde + NADP+ + H2O <=> Succinate + NADPH + H+ (R00714, EC 1.2.1.16, 1.2.1.79). Catalysed by succinate-semialdehyde dehydrogenase / glutarate-semialdehyde dehydrogenase: GN234_00255, gabD, GN234_29460.
  2-Oxohept-3-enedioate => 2,4-Dihydroxyhept-2-enedioate. 2-Oxohept-3-enedioate + H2O <=> 2,4-Dihydroxyhept-2-enedioate (R04132, EC 4.2.1.-). Catalysed by 2-oxo-hept-3-ene-1,7-dioate hydratase: hpaH.
  Dopamine => 3,4-Dihydroxyphenylacetaldehyde. Dopamine + H2O + Oxygen <=> 3,4-Dihydroxyphenylacetaldehyde + Ammonia + Hydrogen peroxide (R04300, EC 1.4.3.4). Catalysed by monoamine oxidase: GN234_20345, GN234_29605.
  3-Methoxytyramine => 3-Methoxy-4-hydroxyphenylacetaldehyde. 3-Methoxytyramine + H2O + Oxygen <=> 3-Methoxy-4-hydroxyphenylacetaldehyde + Hydrogen peroxide + Ammonia (R04890, EC 1.4.3.4). Catalysed by monoamine oxidase: GN234_20345, GN234_29605.
  L-Noradrenaline => 3,4-Dihydroxymandelaldehyde. L-Noradrenaline + H2O + Oxygen <=> 3,4-Dihydroxymandelaldehyde + Ammonia + Hydrogen peroxide (R02532, EC 1.4.3.4). Catalysed by monoamine oxidase: GN234_20345, GN234_29605.
  L-Normetanephrine => 3-Methoxy-4-hydroxyphenylglycolaldehyde. L-Normetanephrine + H2O + Oxygen <=> 3-Methoxy-4-hydroxyphenylglycolaldehyde + Ammonia + Hydrogen peroxide (R04893, EC 1.4.3.4). Catalysed by monoamine oxidase: GN234_20345, GN234_29605.
  L-Adrenaline => 3,4-Dihydroxymandelaldehyde. L-Adrenaline + H2O + Oxygen <=> 3,4-Dihydroxymandelaldehyde + Methylamine + Hydrogen peroxide (R02919, EC 1.4.3.4). Catalysed by monoamine oxidase: GN234_20345, GN234_29605.
  L-Metanephrine => 3-Methoxy-4-hydroxyphenylglycolaldehyde. L-Metanephrine + H2O + Oxygen <=> 3-Methoxy-4-hydroxyphenylglycolaldehyde + Hydrogen peroxide + Methylamine (R04894, EC 1.4.3.4). Catalysed by monoamine oxidase: GN234_20345, GN234_29605.
  3,4-Dihydroxyphenylethyleneglycol <=> 3,4-Dihydroxymandelaldehyde. 3,4-Dihydroxyphenylethyleneglycol + NAD+ <=> 3,4-Dihydroxymandelaldehyde + NADH + H+ (R04880, EC 1.1.1.1). Catalysed by S-(hydroxymethyl)glutathione dehydrogenase / alcohol dehydrogenase: GN234_12495, GN234_28760; alcohol dehydrogenase: yiaY (GN234_11385).

Name of this pathway: Tyrosine metabolism - Pseudomonas bijieensis
KEGG pathway pbz00350
Class: Metabolism > Amino acid metabolism

Modules complete in this genome:
  Tyrosine degradation, tyrosine => homogentisate (M00044)
  Homoprotocatechuate degradation, homoprotocatechuate => 2-oxohept-3-enedioate (M00533)
